One subsystem of EMBL GEMs Cellulophaga fucicola DSM 24786, a genome-scale metabolic model of Cellulophaga fucicola DSM 24786: 99 reactions and 28 genes.
The model file names no subsystems; reactions are grouped by the subsystem or pathway that their identifiers have in BiGG, VMH, KEGG or MetaCyc, so a group may be only a fragment of its pathway.

1. 3-oxoacyl-[acyl-carrier-protein] reductase (n-C4:0), EC 1.1.1.100
   Acetoacetyl-ACP + H+ + NADPH <=> (3R)-3-Hydroxyacyl-[acyl-carrier protein] + NADP+  (cytosol)
   Genes: WP_072301979.1 or WP_072302896.1 or WP_072304206.1

2. 3-hydroxyacyl-[acyl-carrier-protein] dehydratase (n-C4:0), EC 4.2.1.58
   (3R)-3-Hydroxyacyl-[acyl-carrier protein] => But-2-enoyl-[acyl-carrier protein] + H2O  (cytosol)

3. Enoyl-[acyl-carrier-protein] reductase (NADH) (n-C4:0), EC 2.3.1.-
   But-2-enoyl-[acyl-carrier protein] + H+ + NADH => Butyryl-ACP (n-C4:0ACP) + NAD+  (cytosol)
   Genes: WP_072302590.1 or WP_072302774.1

4. 3-oxoacyl-[acyl-carrier-protein] synthase (n-C6:0), EC 2.3.1.86
   Butyryl-ACP (n-C4:0ACP) + H+ + Malonyl-[acyl-carrier protein] => 3-Oxohexanoyl-[acyl-carrier protein] + Acyl carrier protein + CO2  (cytosol)
   Genes: WP_072303978.1 or WP_072303993.1

5. 3-oxoacyl-[acyl-carrier-protein] reductase (n-C6:0), EC 2.3.1.86
   3-Oxohexanoyl-[acyl-carrier protein] + H+ + NADPH <=> (R)-3-Hydroxyhexanoyl-[acyl-carrier protein] + NADP+  (cytosol)
   Genes: WP_072301979.1 or WP_072302896.1 or WP_072304206.1

6. 3-hydroxyacyl-[acyl-carrier-protein] dehydratase (n-C6:0), EC 4.2.1.59
   (R)-3-Hydroxyhexanoyl-[acyl-carrier protein] => H2O + Trans-Hex-2-enoyl-[acyl-carrier protein]  (cytosol)

7. Enoyl-[acyl-carrier-protein] reductase (NADH) (n-C6:0), EC 2.3.1.-
   H+ + NADH + Trans-Hex-2-enoyl-[acyl-carrier protein] => Hexanoyl-ACP (n-C6:0ACP) + NAD+  (cytosol)
   Genes: WP_072302590.1 or WP_072302774.1

8. 3-oxoacyl-[acyl-carrier-protein] synthase (n-C8:0), EC 2.3.1.86
   H+ + Hexanoyl-ACP (n-C6:0ACP) + Malonyl-[acyl-carrier protein] => 3-Oxooctanoyl-[acyl-carrier protein] + Acyl carrier protein + CO2  (cytosol)
   Genes: WP_072303978.1 or WP_072303993.1

9. 3-oxoacyl-[acyl-carrier-protein] reductase (n-C8:0), EC 2.3.1.86
   3-Oxooctanoyl-[acyl-carrier protein] + H+ + NADPH <=> (R)-3-Hydroxyoctanoyl-[acyl-carrier protein] + NADP+  (cytosol)
   Genes: WP_072301979.1 or WP_072302896.1 or WP_072304206.1

10. 3-hydroxyacyl-[acyl-carrier-protein] dehydratase (n-C8:0), EC 4.2.1.59
   (R)-3-Hydroxyoctanoyl-[acyl-carrier protein] => H2O + Trans-Oct-2-enoyl-[acyl-carrier protein]  (cytosol)

11. Enoyl-[acyl-carrier-protein] reductase (NADH) (n-C8:0), EC 2.3.1.-
   H+ + NADH + Trans-Oct-2-enoyl-[acyl-carrier protein] => NAD+ + Octanoyl-ACP (n-C8:0ACP)  (cytosol)
   Genes: WP_072302590.1 or WP_072302774.1

12. 3-oxoacyl-[acyl-carrier-protein] synthase (n-C10:0), EC 2.3.1.86
   H+ + Malonyl-[acyl-carrier protein] + Octanoyl-ACP (n-C8:0ACP) => 3-Oxodecanoyl-[acyl-carrier protein] + Acyl carrier protein + CO2  (cytosol)
   Genes: WP_072303978.1 or WP_072303993.1

13. 3-oxoacyl-[acyl-carrier-protein] reductase (n-C10:0), EC 2.3.1.86
   3-Oxodecanoyl-[acyl-carrier protein] + H+ + NADPH <=> (R)-3-Hydroxydecanoyl-[acyl-carrier protein] + NADP+  (cytosol)
   Genes: WP_072301979.1 or WP_072302896.1 or WP_072304206.1

14. 3-hydroxyacyl-[acyl-carrier-protein] dehydratase (n-C10:0), EC 4.2.1.59
   (R)-3-Hydroxydecanoyl-[acyl-carrier protein] => H2O + Trans-Dec-2-enoyl-[acyl-carrier protein]  (cytosol)

15. Enoyl-[acyl-carrier-protein] reductase (NADH) (n-C10:0), EC 2.3.1.-
   H+ + NADH + Trans-Dec-2-enoyl-[acyl-carrier protein] => Decanoyl-ACP (n-C10:0ACP) + NAD+  (cytosol)
   Genes: WP_072302590.1 or WP_072302774.1

16. 3-oxoacyl-[acyl-carrier-protein] synthase (n-C12:0), EC 2.3.1.86
   Decanoyl-ACP (n-C10:0ACP) + H+ + Malonyl-[acyl-carrier protein] => 3-Oxododecanoyl-[acyl-carrier protein] + Acyl carrier protein + CO2  (cytosol)
   Genes: WP_072303978.1 or WP_072303993.1

17. 3-oxoacyl-[acyl-carrier-protein] reductase (n-C12:0), EC 2.3.1.86
   3-Oxododecanoyl-[acyl-carrier protein] + H+ + NADPH <=> (R)-3-Hydroxydodecanoyl-[acyl-carrier protein] + NADP+  (cytosol)
   Genes: WP_072301979.1 or WP_072302896.1 or WP_072304206.1

18. 3-hydroxyacyl-[acyl-carrier-protein] dehydratase (n-C12:0), EC 4.2.1.59
   (R)-3-Hydroxydodecanoyl-[acyl-carrier protein] => H2O + Trans-Dodec-2-enoyl-[acyl-carrier protein]  (cytosol)

19. Enoyl-[acyl-carrier-protein] reductase (NADH) (n-C12:0), EC 2.3.1.-
   H+ + NADH + Trans-Dodec-2-enoyl-[acyl-carrier protein] => Dodecanoyl-ACP (n-C12:0ACP) + NAD+  (cytosol)
   Genes: WP_072302590.1 or WP_072302774.1

20. 3-oxoacyl-[acyl-carrier-protein] synthase (n-C14:0), EC 2.3.1.86
   Dodecanoyl-ACP (n-C12:0ACP) + H+ + Malonyl-[acyl-carrier protein] => 3-Oxotetradecanoyl-[acyl-carrier protein] + Acyl carrier protein + CO2  (cytosol)
   Genes: WP_072303978.1 or WP_072303993.1

21. 3-oxoacyl-[acyl-carrier-protein] reductase (n-C14:0), EC 2.3.1.86
   3-Oxotetradecanoyl-[acyl-carrier protein] + H+ + NADPH <=> (R)-3-Hydroxytetradecanoyl-[acyl-carrier protein] + NADP+  (cytosol)
   Genes: WP_072301979.1 or WP_072302896.1 or WP_072304206.1

22. 3-hydroxyacyl-[acyl-carrier-protein] dehydratase (n-C14:0), EC 4.2.1.59
   (R)-3-Hydroxytetradecanoyl-[acyl-carrier protein] => H2O + Trans-Tetradec-2-enoyl-[acyl-carrier protein]  (cytosol)

23. Enoyl-[acyl-carrier-protein] reductase (NADH) (n-C14:0), EC 2.3.1.-
   H+ + NADH + Trans-Tetradec-2-enoyl-[acyl-carrier protein] => Myristoyl-ACP (n-C14:0ACP) + NAD+  (cytosol)
   Genes: WP_072302590.1 or WP_072302774.1

24. 3-oxoacyl-[acyl-carrier-protein] synthase (n-C16:0), EC 2.3.1.86
   H+ + Malonyl-[acyl-carrier protein] + Myristoyl-ACP (n-C14:0ACP) => 3-Oxohexadecanoyl-[acyl-carrier protein] + Acyl carrier protein + CO2  (cytosol)
   Genes: WP_072303978.1 or WP_072303993.1

25. 3-oxoacyl-[acyl-carrier-protein] reductase (n-C16:0), EC 2.3.1.86
   3-Oxohexadecanoyl-[acyl-carrier protein] + H+ + NADPH <=> R-3-hydroxypalmitoyl-[acyl-carrier protein] + NADP+  (cytosol)
   Genes: WP_072301979.1 or WP_072302896.1 or WP_072304206.1

26. 3-hydroxyacyl-[acyl-carrier-protein] dehydratase (n-C16:0), EC 4.2.1.59
   R-3-hydroxypalmitoyl-[acyl-carrier protein] => H2O + Trans-Hexadec-2-enoyl-[acyl-carrier protein]  (cytosol)

27. Enoyl-[acyl-carrier-protein] reductase (NADH) (n-C16:0), EC 1.3.1.9
   H+ + NADH + Trans-Hexadec-2-enoyl-[acyl-carrier protein] => NAD+ + Palmitoyl-ACP (n-C16:0ACP)  (cytosol)
   Genes: WP_072302590.1 or WP_072302774.1

28. 3-oxoacyl-[acyl-carrier-protein] synthase (n-C18:0), EC 2.3.1.41
   H+ + Malonyl-[acyl-carrier protein] + Palmitoyl-ACP (n-C16:0ACP) => 3-Oxooctadecanoyl-[acyl-carrier protein] + Acyl carrier protein + CO2  (cytosol)
   Genes: WP_072303978.1 or WP_072303993.1

29. 3-oxoacyl-[acyl-carrier-protein] reductase (n-C18:0), EC 1.1.1.100
   3-Oxooctadecanoyl-[acyl-carrier protein] + H+ + NADPH <=> (R)-3-Hydroxyoctadecanoyl-[acyl-carrier protein] + NADP+  (cytosol)
   Genes: WP_072301979.1 or WP_072302896.1 or WP_072304206.1

30. 3-hydroxyacyl-[acyl-carrier-protein] dehydratase (n-C18:0), EC 4.2.1.61
   (R)-3-Hydroxyoctadecanoyl-[acyl-carrier protein] => H2O + Trans-octadec-2-enoyl-[acyl-carrier protein]  (cytosol)

31. Enoyl-[acyl-carrier-protein] reductase (NADH) (n-C18:0), EC 1.3.1.9
   H+ + NADH + Trans-octadec-2-enoyl-[acyl-carrier protein] => NAD+ + Octadecanoyl-ACP (n-C18:0ACP)  (cytosol)
   Genes: WP_072302590.1 or WP_072302774.1

32. Enoyl-[acyl-carrier-protein] reductase (NADPH) (n-C18:0), EC 1.3.1.10
   H+ + NADPH + Trans-octadec-2-enoyl-[acyl-carrier protein] => NADP+ + Octadecanoyl-ACP (n-C18:0ACP)  (cytosol)
   Genes: WP_072302590.1

33. Acyl-[acyl-carrier-protein] synthetase (n-C14:0), EC 6.2.1.20
   Acyl carrier protein + ATP + Tetradecanoate (n-C14:0) => AMP + Myristoyl-ACP (n-C14:0ACP) + Diphosphate  (cytosol)

34. Fatty-acyl-ACP hydrolase, EC 3.1.2.14
   H2O + Myristoyl-ACP (n-C14:0ACP) => Acyl carrier protein + H+ + Tetradecanoate (n-C14:0)  (cytosol)
   Genes: WP_072302104.1

35. Acyl-[acyl-carrier-protein] synthetase  (n-C16:1)
   Acyl carrier protein + ATP + Hexadecenoate (n-C16:1) => AMP + Cis-hexadec-9-enoyl-[acyl-carrier protein] (n-C16:1) + Diphosphate  (cytosol)

36. 3-oxoacyl-[acyl-carrier-protein] synthase (n-C18:1), EC 2.3.1.179
   H+ + Cis-hexadec-9-enoyl-[acyl-carrier protein] (n-C16:1) + Malonyl-[acyl-carrier protein] => 3-oxo-cis-vacc-11-enoyl-[acyl-carrier protein] + Acyl carrier protein + CO2  (cytosol)
   Genes: WP_072303978.1 or WP_072303993.1

37. 3-oxoacyl-[acyl-carrier-protein] reductase (n-C18:1), EC 1.1.1.100
   3-oxo-cis-vacc-11-enoyl-[acyl-carrier protein] + H+ + NADPH => (R)-3-hydroxy-cis-vacc-11-enoyl-[acyl-carrier protein] + NADP+  (cytosol)
   Genes: WP_072301979.1 or WP_072302896.1 or WP_072304206.1

38. 3-hydroxyacyl-[acyl-carrier-protein] dehydratase (n-C18:1), EC 4.2.1.61
   (R)-3-hydroxy-cis-vacc-11-enoyl-[acyl-carrier protein] => H2O + Trans-3-cis-11-vacceoyl-[acyl-carrier protein]  (cytosol)

39. Enoyl-[acyl-carrier-protein] reductase (NADH) (n-C18:1), EC 1.3.1.9
   H+ + NADH + Trans-3-cis-11-vacceoyl-[acyl-carrier protein] => NAD+ + Cis-octadec-11-enoyl-[acyl-carrier protein] (n-C18:1)  (cytosol)
   Genes: WP_072302590.1 or WP_072302774.1

40. Enoyl-[acyl-carrier-protein] reductase (NADPH) (n-C18:1), EC 1.3.1.10
   H+ + NADPH + Trans-3-cis-11-vacceoyl-[acyl-carrier protein] => NADP+ + Cis-octadec-11-enoyl-[acyl-carrier protein] (n-C18:1)  (cytosol)
   Genes: WP_072302590.1

41. Acyl-[acyl-carrier-protein] synthetase  (n-C12:0), EC 6.2.1.
   Acyl carrier protein + ATP + Dodecanoate (n-C12:0) => AMP + Dodecanoyl-ACP (n-C12:0ACP) + Diphosphate  (cytosol)

42. Acyl-[acyl-carrier-protein] synthetase  (n-C10:0), EC 6.2.1.20
   Acyl carrier protein + ATP + Decanoate (n-C10:0) => AMP + Decanoyl-ACP (n-C10:0ACP) + Diphosphate  (cytosol)

43. Fatty-acyl-ACP hydrolase, EC 3.1.2.21
   Decanoyl-ACP (n-C10:0ACP) + H2O => Acyl carrier protein + Decanoate (n-C10:0) + H+  (cytosol)
   Genes: WP_072302104.1

44. Acyl-[acyl-carrier-protein] synthetase  (n-C8:0), EC 6.2.1.
   Acyl carrier protein + ATP + Octanoate (n-C8:0) => AMP + Octanoyl-ACP (n-C8:0ACP) + Diphosphate  (cytosol)

45. Fatty-acyl-ACP hydrolase, EC 3.1.2.21
   H2O + Octanoyl-ACP (n-C8:0ACP) => Acyl carrier protein + H+ + Octanoate (n-C8:0)  (cytosol)
   Genes: WP_072302104.1

46. Fatty-acyl-ACP hydrolase, EC 3.1.2.14
   H2O + Cis-hexadec-9-enoyl-[acyl-carrier protein] (n-C16:1) => Acyl carrier protein + H+ + Hexadecenoate (n-C16:1)  (cytosol)
   Genes: WP_072302104.1

47. Fatty-acyl-ACP hydrolase, EC 3.1.2.14
   H2O + Palmitoyl-ACP (n-C16:0ACP) => Acyl carrier protein + H+ + Hexadecanoate (n-C16:0)  (cytosol)
   Genes: WP_072302104.1

48. Enoyl-[acyl-carrier-protein] reductase (NADPH) (n-C16:0), EC 1.3.1.10
   H+ + NADPH + Trans-Hexadec-2-enoyl-[acyl-carrier protein] => NADP+ + Palmitoyl-ACP (n-C16:0ACP)  (cytosol)
   Genes: WP_072302590.1

49. Enoyl-[acyl-carrier-protein] reductase (NADPH) (n-C14:0), EC 2.3.1.86
   H+ + NADPH + Trans-Tetradec-2-enoyl-[acyl-carrier protein] => Myristoyl-ACP (n-C14:0ACP) + NADP+  (cytosol)
   Genes: WP_072302590.1

50. Enoyl-[acyl-carrier-protein] reductase (NADPH) (n-C12:0), EC 2.3.1.86
   H+ + NADPH + Trans-Dodec-2-enoyl-[acyl-carrier protein] => Dodecanoyl-ACP (n-C12:0ACP) + NADP+  (cytosol)
   Genes: WP_072302590.1

51. Enoyl-[acyl-carrier-protein] reductase (NADPH) (n-C10:0), EC 2.3.1.86
   H+ + NADPH + Trans-Dec-2-enoyl-[acyl-carrier protein] => Decanoyl-ACP (n-C10:0ACP) + NADP+  (cytosol)
   Genes: WP_072302590.1

52. Trans-2-decenoyl-ACP isomerase
   Trans-Dec-2-enoyl-[acyl-carrier protein] <=> Cis-dec-3-enoyl-[acyl-carrier protein] (n-C10:1)  (cytosol)

53. 3-oxoacyl-[acyl-carrier-protein] synthase (n-C12:1), EC 2.3.1.41
   Cis-dec-3-enoyl-[acyl-carrier protein] (n-C10:1) + H+ + Malonyl-[acyl-carrier protein] => 3-oxo-cis-dodec-5-enoyl-[acyl-carrier protein] + Acyl carrier protein + CO2  (cytosol)
   Genes: WP_072303978.1 or WP_072303993.1

54. 3-oxoacyl-[acyl-carrier-protein] reductase (n-C12:1), EC 1.1.1.100
   3-oxo-cis-dodec-5-enoyl-[acyl-carrier protein] + H+ + NADPH => (R)-3-hydroxy-cis-dodec-5-enoyl-[acyl-carrier protein] + NADP+  (cytosol)
   Genes: WP_072301979.1 or WP_072302896.1 or WP_072304206.1

55. 3-hydroxyacyl-[acyl-carrier-protein] dehydratase (n-C12:1), EC 4.2.1.61
   (R)-3-hydroxy-cis-dodec-5-enoyl-[acyl-carrier protein] => H2O + Trans-3-cis-5-dodecenoyl-[acyl-carrier protein]  (cytosol)

56. Enoyl-[acyl-carrier-protein] reductase (NADH) (n-C12:1), EC 1.3.1.9
   H+ + NADH + Trans-3-cis-5-dodecenoyl-[acyl-carrier protein] => Cis-dodec-5-enoyl-[acyl-carrier protein] (n-C12:1) + NAD+  (cytosol)
   Genes: WP_072302590.1 or WP_072302774.1

57. 3-oxoacyl-[acyl-carrier-protein] synthase (n-C14:1), EC 2.3.1.41
   Cis-dodec-5-enoyl-[acyl-carrier protein] (n-C12:1) + H+ + Malonyl-[acyl-carrier protein] => 3-oxo-cis-myristol-7-eoyl-[acyl-carrier protein] + Acyl carrier protein + CO2  (cytosol)
   Genes: WP_072303978.1 or WP_072303993.1

58. 3-oxoacyl-[acyl-carrier-protein] reductase (n-C14:1), EC 1.1.1.100
   3-oxo-cis-myristol-7-eoyl-[acyl-carrier protein] + H+ + NADPH => (R)-3-hydroxy-cis-myristol-7-eoyl-[acyl-carrier protein] + NADP+  (cytosol)
   Genes: WP_072301979.1 or WP_072302896.1 or WP_072304206.1

59. 3-hydroxyacyl-[acyl-carrier-protein] dehydratase (n-C14:1), EC 4.2.1.61
   (R)-3-hydroxy-cis-myristol-7-eoyl-[acyl-carrier protein] => H2O + Trans-3-cis-7-myristoleoyl-[acyl-carrier protein]  (cytosol)

60. Enoyl-[acyl-carrier-protein] reductase (NADH) (n-C14:1), EC 1.3.1.9
   H+ + NADH + Trans-3-cis-7-myristoleoyl-[acyl-carrier protein] => NAD+ + Cis-tetradec-7-enoyl-[acyl-carrier protein] (n-C14:1)  (cytosol)
   Genes: WP_072302590.1 or WP_072302774.1

61. 3-oxoacyl-[acyl-carrier-protein] synthase (n-C16:1), EC 2.3.1.41
   H+ + Malonyl-[acyl-carrier protein] + Cis-tetradec-7-enoyl-[acyl-carrier protein] (n-C14:1) => 3-oxo-cis-palm-9-eoyl-[acyl-carrier protein] + Acyl carrier protein + CO2  (cytosol)
   Genes: WP_072303978.1 or WP_072303993.1

62. 3-oxoacyl-[acyl-carrier-protein] reductase (n-C16:1), EC 1.1.1.100
   3-oxo-cis-palm-9-eoyl-[acyl-carrier protein] + H+ + NADPH => (R)-3-hydroxy-cis-palm-9-eoyl-[acyl-carrier protein] + NADP+  (cytosol)
   Genes: WP_072301979.1 or WP_072302896.1 or WP_072304206.1

63. 3-hydroxyacyl-[acyl-carrier-protein] dehydratase (n-C16:1), EC 4.2.1.61
   (R)-3-hydroxy-cis-palm-9-eoyl-[acyl-carrier protein] => H2O + Trans-3-cis-9-palmitoleoyl-[acyl-carrier protein]  (cytosol)

64. Enoyl-[acyl-carrier-protein] reductase (NADH) (n-C16:1), EC 1.3.1.9
   H+ + NADH + Trans-3-cis-9-palmitoleoyl-[acyl-carrier protein] => Cis-hexadec-9-enoyl-[acyl-carrier protein] (n-C16:1) + NAD+  (cytosol)
   Genes: WP_072302590.1 or WP_072302774.1

65. Enoyl-[acyl-carrier-protein] reductase (NADPH) (n-C16:1), EC 1.3.1.10
   H+ + NADPH + Trans-3-cis-9-palmitoleoyl-[acyl-carrier protein] => Cis-hexadec-9-enoyl-[acyl-carrier protein] (n-C16:1) + NADP+  (cytosol)
   Genes: WP_072302590.1

66. Fatty-acyl-ACP hydrolase, EC 3.1.2.14
   H2O + Cis-tetradec-7-enoyl-[acyl-carrier protein] (n-C14:1) => Acyl carrier protein + H+ + Tetradecenoate (n-C14:1)  (cytosol)
   Genes: WP_072302104.1

67. Enoyl-[acyl-carrier-protein] reductase (NADPH) (n-C14:1), EC 1.3.1.10
   H+ + NADPH + Trans-3-cis-7-myristoleoyl-[acyl-carrier protein] => NADP+ + Cis-tetradec-7-enoyl-[acyl-carrier protein] (n-C14:1)  (cytosol)
   Genes: WP_072302590.1

68. Enoyl-[acyl-carrier-protein] reductase (NADPH) (n-C12:1), EC 1.3.1.10
   H+ + NADPH + Trans-3-cis-5-dodecenoyl-[acyl-carrier protein] => Cis-dodec-5-enoyl-[acyl-carrier protein] (n-C12:1) + NADP+  (cytosol)
   Genes: WP_072302590.1

69. Enoyl-[acyl-carrier-protein] reductase (NADPH) (n-C8:0), EC 2.3.1.86
   H+ + NADPH + Trans-Oct-2-enoyl-[acyl-carrier protein] => NADP+ + Octanoyl-ACP (n-C8:0ACP)  (cytosol)
   Genes: WP_072302590.1

70. Enoyl-[acyl-carrier-protein] reductase (NADPH) (n-C6:0), EC 2.3.1.86
   H+ + NADPH + Trans-Hex-2-enoyl-[acyl-carrier protein] => Hexanoyl-ACP (n-C6:0ACP) + NADP+  (cytosol)
   Genes: WP_072302590.1

71. Enoyl-[acyl-carrier-protein] reductase (NADPH) (n-C4:0), EC 2.3.1.86
   But-2-enoyl-[acyl-carrier protein] + H+ + NADPH => Butyryl-ACP (n-C4:0ACP) + NADP+  (cytosol)
   Genes: WP_072302590.1

72. D-alanine-D-alanine ligase (reversible), EC 6.3.2.4
   2 D-Alanine + ATP <=> ADP + D-Alanyl-D-alanine + H+ + Phosphate  (cytosol)
   Genes: WP_072304968.1

73. UDP-N-acetylmuramoyl-L-alanyl-D-glutamyl-meso-2,6-diaminopimeloyl-D-alanyl-D-alanine synthetase, EC 6.3.2.10
   D-Alanyl-D-alanine + ATP + UDP-N-acetylmuramoyl-L-alanyl-D-gamma-glutamyl-meso-2,6-diaminopimelate => ADP + H+ + Phosphate + UDP-N-acetylmuramoyl-L-alanyl-D-glutamyl-meso-2,6-diaminopimeloyl-D-alanyl-D-alanine  (cytosol)
   Genes: WP_072303272.1

74. Phospho-N-acetylmuramoyl-pentapeptide-transferase (meso-2,6-diaminopimelate), EC 2.7.8.13
   Undecaprenyl phosphate + UDP-N-acetylmuramoyl-L-alanyl-D-glutamyl-meso-2,6-diaminopimeloyl-D-alanyl-D-alanine => Undecaprenyl-diphospho-N-acetylmuramoyl-L-alanyl-D-glutamyl-meso-2,6-diaminopimeloyl-D-alanyl-D-alanine + UMP  (cytosol)
   Genes: WP_072303322.1

75. UDP-N-acetylglucosamine-N-acetylmuramyl-(pentapeptide)pyrophosphoryl-undecaprenol N-acetylglucosamine transferase, EC 2.4.1.227
   UDP-N-acetyl-D-glucosamine + Undecaprenyl-diphospho-N-acetylmuramoyl-L-alanyl-D-glutamyl-meso-2,6-diaminopimeloyl-D-alanyl-D-alanine => H+ + Undecaprenyl-diphospho-N-acetylmuramoyl-(N-acetylglucosamine)-L-ala-D-glu-meso-2,6-diaminopimeloyl-D-ala-D-ala + UDP  (cytosol)
   Genes: WP_072303319.1

76. Fatty-acid-CoA thioesterase (tetradecanoate), EC 3.1.2.2
   H2O + Tetradecanoyl-CoA (n-C14:0CoA) => CoA + H+ + Tetradecanoate (n-C14:0)  (cytosol)
   Genes: WP_072304194.1

77. Fatty-acid-CoA thioesterase (hexadecanoate), EC 3.1.2.22
   H2O + Palmitoyl-CoA (n-C16:0CoA) => CoA + H+ + Hexadecanoate (n-C16:0)  (cytosol)
   Genes: WP_072304194.1

78. Fatty-acid-CoA thioesterase (octadecenoate)
   H2O + Octadecenoyl-CoA (n-C18:1CoA) => CoA + H+ + Octadecenoate (n-C18:1)  (cytosol)

79. Fatty-acid-CoA ligase (dodecanoate transport via vectoral Co-A coupling)
   ATP [cytosol] + CoA [cytosol] + Dodecanoate (n-C12:0) [periplasm] + H+ [periplasm] => AMP [cytosol] + Dodecanoyl-CoA (n-C12:0CoA) [cytosol] + H+ [cytosol] + Diphosphate [cytosol]

80. Fatty-acid-CoA ligase (tetradecenoate transport via vectoral Co-A coupling)
   ATP [cytosol] + CoA [cytosol] + H+ [periplasm] + Tetradecenoate (n-C14:1) [periplasm] => AMP [cytosol] + H+ [cytosol] + Diphosphate [cytosol] + Tetradecenoyl-CoA (n-C14:1CoA) [cytosol]

81. Fatty-acid-CoA ligase (hexadecenoate transport via vectoral Co-A coupling)
   ATP [cytosol] + CoA [cytosol] + H+ [periplasm] + Hexadecenoate (n-C16:1) [periplasm] => AMP [cytosol] + H+ [cytosol] + Hexadecenoyl-CoA (n-C16:1CoA) [cytosol] + Diphosphate [cytosol]

82. Fatty-acid-CoA thioesterase (hexadecenoate)
   H2O + Hexadecenoyl-CoA (n-C16:1CoA) => CoA + H+ + Hexadecenoate (n-C16:1)  (cytosol)
   Genes: WP_072304194.1

83. Glucosamine-1-phosphate N-acetyltransferase, EC 2.3.1.157
   Acetyl-CoA + D-Glucosamine 1-phosphate => N-Acetyl-D-glucosamine 1-phosphate + CoA + H+  (cytosol)
   Genes: WP_072301869.1

84. UDP-N-acetylglucosamine diphosphorylase, EC 2.7.7.23
   N-Acetyl-D-glucosamine 1-phosphate + H+ + UTP => Diphosphate + UDP-N-acetyl-D-glucosamine  (cytosol)
   Genes: WP_072301869.1

85. UDP-N-acetylglucosamine 1-carboxyvinyltransferase, EC 2.5.1.7
   Phosphoenolpyruvate + UDP-N-acetyl-D-glucosamine => Phosphate + UDP-N-acetyl-3-O-(1-carboxyvinyl)-D-glucosamine  (cytosol)
   Genes: WP_072302484.1

86. UDP-N-acetylenolpyruvoylglucosamine reductase, EC 1.3.1.98
   H+ + NADPH + UDP-N-acetyl-3-O-(1-carboxyvinyl)-D-glucosamine => NADP+ + UDP-N-acetylmuramate  (cytosol)
   Genes: WP_072302749.1

87. UDP-N-acetylmuramoyl-L-alanine synthetase, EC 6.3.2.8
   L-Alanine + ATP + UDP-N-acetylmuramate => ADP + H+ + Phosphate + UDP-N-acetylmuramoyl-L-alanine  (cytosol)
   Genes: WP_072303215.1 or WP_072303318.1

88. UDP-N-acetylmuramoyl-L-alanyl-D-glutamate synthetase, EC 6.3.2.9
   ATP + D-Glutamate + UDP-N-acetylmuramoyl-L-alanine => ADP + H+ + Phosphate + UDP-N-acetylmuramoyl-L-alanyl-D-glutamate  (cytosol)
   Genes: WP_072303321.1

89. UDP-N-acetylmuramoyl-L-alanyl-D-glutamyl-meso-2,6-diaminopimelate synthetase, EC 6.3.2.13
   Meso-2,6-Diaminoheptanedioate + ATP + UDP-N-acetylmuramoyl-L-alanyl-D-glutamate => ADP + H+ + Phosphate + UDP-N-acetylmuramoyl-L-alanyl-D-gamma-glutamyl-meso-2,6-diaminopimelate  (cytosol)
   Genes: WP_072303323.1

90. UTP-glucose-1-phosphate uridylyltransferase (irreversible), EC 2.7.7.9
   D-Glucose 1-phosphate + H+ + UTP => Diphosphate + UDPglucose  (cytosol)
   Genes: WP_072304166.1

91. UDPglucose 6-dehydrogenase, EC 1.1.1.22
   H2O + 2 NAD+ + UDPglucose => 3 H+ + 2 NADH + UDP-D-glucuronate  (cytosol)
   Genes: WP_072304116.1

92. Glutamine-fructose-6-phosphate transaminase, EC 2.6.1.16
   D-Fructose 6-phosphate + L-Glutamine => D-Glucosamine 6-phosphate + L-Glutamate  (cytosol)
   Genes: WP_072303815.1

93. Glutamate racemase, EC 5.1.1.3
   D-Glutamate <=> L-Glutamate  (cytosol)
   Genes: WP_072303390.1

94. Mannose-1-phosphate guanylyltransferase (GDP), EC 2.7.7.22
   GDP + H+ + D-Mannose 1-phosphate => GDP-D-mannose + Phosphate  (cytosol)
   Genes: WP_072303263.1

95. GDP-mannose mannosyl hydrolase
   GDP-D-mannose + H2O => GDP + H+ + D-Mannose  (cytosol)

96. Myo-inositol 1-phosphatase, EC 3.1.3.25
   H2O + 1D-myo-Inositol 1-phosphate => Myo-Inositol + Phosphate  (cytosol)
   Genes: WP_072304123.1

97. DTDP-4-dehydrorhamnose reductase, EC 1.1.1.133
   DTDP-4-dehydro-6-deoxy-L-mannose + H+ + NADPH => DTDP-L-rhamnose + NADP+  (cytosol)
   Genes: WP_072304115.1

98. Undecaprenyl-diphosphatase
   H2O + Undecaprenyl diphosphate => H+ + Phosphate + Undecaprenyl phosphate  (cytosol)
   Genes: WP_072304316.1

99. Undecaprenyl-diphosphatase (periplasm)
   H2O + Undecaprenyl diphosphate => H+ + Phosphate + Undecaprenyl phosphate  (extracellular space)
   Genes: WP_072304316.1

Subsystem: Cell Envelope Biosynthesis